A KEGG organism pathway
Organism: Hartmannibacter diazotrophicus (Prokaryotes > Bacteria > Alphaproteobacteria > Hartmannibacter)
Derived from the reference map by orthology, which does not show that the pathway is active here.

[Reaction sequence 1]
1. Pantothenate => D-4'-Phosphopantothenate. ATP + Pantothenate <=> ADP + D-4'-Phosphopantothenate (R03018, EC 2.7.1.33). Catalysed by type I pantothenate kinase: coaA_1 (HDIA_0178).
2. D-4'-Phosphopantothenate => (R)-4'-Phosphopantothenoyl-L-cysteine. CTP + D-4'-Phosphopantothenate + L-Cysteine <=> CMP + Diphosphate + (R)-4'-Phosphopantothenoyl-L-cysteine (R04231, EC 6.3.2.5). Catalysed by phosphopantothenoylcysteine decarboxylase / phosphopantothenate---cysteine ligase: coaBC (HDIA_0179).
3. (R)-4'-Phosphopantothenoyl-L-cysteine => Pantetheine 4'-phosphate. (R)-4'-Phosphopantothenoyl-L-cysteine <=> Pantetheine 4'-phosphate + CO2 (R03269, EC 4.1.1.36). Catalysed by phosphopantothenoylcysteine decarboxylase / phosphopantothenate---cysteine ligase: coaBC.
4. Pantetheine 4'-phosphate <=> Dephospho-CoA. ATP + Pantetheine 4'-phosphate <=> Diphosphate + Dephospho-CoA (R03035, EC 2.7.7.3). Catalysed by pantetheine-phosphate adenylyltransferase: coaD (HDIA_2026).
5. Dephospho-CoA => CoA. ATP + Dephospho-CoA <=> ADP + CoA (R00130, EC 2.7.1.24). Catalysed by dephospho-CoA kinase: coaE (HDIA_4649).

[Reaction sequence 2]
1. Uracil <=> 5,6-Dihydrouracil. 5,6-Dihydrouracil + NAD+ <=> Uracil + NADH + H+ (R00977, EC 1.3.1.1). Catalysed by dihydropyrimidine dehydrogenase (NAD+) subunit PreT: gltD (HDIA_1458); dihydropyrimidine dehydrogenase (NAD+) subunit PreA: preA (HDIA_1459).
2. 5,6-Dihydrouracil => 3-Ureidopropionate. 5,6-Dihydrouracil + H2O <=> 3-Ureidopropionate (R02269, EC 3.5.2.2). Catalysed by dihydropyrimidinase: dht (HDIA_1467).
3. 3-Ureidopropionate => beta-Alanine. 3-Ureidopropionate + H2O <=> beta-Alanine + CO2 + Ammonia (R00905, EC 3.5.1.6). Catalysed by beta-ureidopropionase / N-carbamoyl-L-amino-acid hydrolase: amaB_1 (HDIA_1466), HDIA_3087, HDIA_3257, amaB_3 (HDIA_4555).
4. New starting compound: Thymine => (R)-5,6-Dihydrothymine. (R)-5,6-Dihydrothymine + NAD+ <=> Thymine + NADH + H+ (R11026, EC 1.3.1.1). Catalysed by dihydropyrimidine dehydrogenase (NAD+) subunit PreT: gltD; dihydropyrimidine dehydrogenase (NAD+) subunit PreA: preA.
5. (R)-5,6-Dihydrothymine => (R)-3-Ureidoisobutyrate. (R)-5,6-Dihydrothymine + H2O <=> (R)-3-Ureidoisobutyrate (R03055, EC 3.5.2.2). Catalysed by dihydropyrimidinase: dht.
6. (R)-3-Ureidoisobutyrate => (R)-3-Amino-2-methylpropanoate. (R)-3-Ureidoisobutyrate + H2O <=> (R)-3-Amino-2-methylpropanoate + CO2 + Ammonia (R04666, EC 3.5.1.6). Catalysed by beta-ureidopropionase / N-carbamoyl-L-amino-acid hydrolase: amaB_1, HDIA_3087, HDIA_3257, amaB_3.

[Reaction sequence 3 (genes listed for only part of it)]
1. L-Valine <=> 3-Methyl-2-oxobutanoic acid. L-Valine + 2-Oxoglutarate <=> 3-Methyl-2-oxobutanoic acid + L-Glutamate (R01214, EC 2.6.1.42). Catalysed by branched-chain amino acid aminotransferase: ilvE_1 (HDIA_1305), dat_1 (HDIA_2357), ilvE_2 (HDIA_2503), ilvE_3 (HDIA_3510).
2. 3-Methyl-2-oxobutanoic acid => 2-Dehydropantoate. 5,10-Methylenetetrahydrofolate + 3-Methyl-2-oxobutanoic acid + H2O <=> Tetrahydrofolate + 2-Dehydropantoate (R01226, EC 2.1.2.11). Catalysed by 3-methyl-2-oxobutanoate hydroxymethyltransferase: panB (HDIA_1387).
3. 2-Dehydropantoate <=> (R)-Pantoate. (R)-Pantoate + NADP+ <=> 2-Dehydropantoate + NADPH + H+ (R02472, EC 1.1.1.169). Catalysed by 2-dehydropantoate 2-reductase: panE_1 (HDIA_2187), panE_2 (HDIA_4162).
4. New starting compound: L-Aspartate => beta-Alanine. Reaction R00489. No gene is listed for this step.
5. (R)-Pantoate + beta-Alanine => Pantothenate. ATP + (R)-Pantoate + beta-Alanine <=> AMP + Diphosphate + Pantothenate (R02473, EC 6.3.2.1). Catalysed by pantoate--beta-alanine ligase: panC (HDIA_1386).

[Further reactions]
  3-Aminopropanal => beta-Alanine. 3-Aminopropanal + NAD+ + H2O <=> beta-Alanine + NADH + H+ (R00904, EC 1.2.1.3). Catalysed by aldehyde dehydrogenase (NAD+): aldA (HDIA_0219), puuC (HDIA_0813), ald_2 (HDIA_1869).
  Pantetheine 4'-phosphate <=> Dephospho-CoA. Dephospho-CoA + H2O <=> Pantetheine 4'-phosphate + AMP (R03036, EC 3.6.1.9). Catalysed by nucleoside triphosphate diphosphatase: mazG (HDIA_2330).
  CoA + Apo-[acyl-carrier protein] => Acyl-carrier protein + Adenosine 3',5'-bisphosphate. CoA + Apo-[acyl-carrier protein] <=> Adenosine 3',5'-bisphosphate + Acyl-carrier protein (R01625, EC 2.7.8.7, 2.7.8.-). Catalysed by holo-[acyl-carrier protein] synthase: acpS (HDIA_2751); 4'-phosphopantetheinyl transferase: sfp (HDIA_3127), HDIA_3238.
  Pyruvate => (S)-2-Acetolactate. (S)-2-Acetolactate + CO2 <=> 2 Pyruvate (R00226, EC 2.2.1.6). Catalysed by acetolactate synthase I/II/III large subunit: gcl (HDIA_0343), ilvG_2 (HDIA_0962), ilvG_3 (HDIA_3099), HDIA_4237, ilvI2 (HDIA_4420); acetolactate synthase I/III small subunit: ilvH (HDIA_4421).
  (S)-2-Acetolactate => (R)-2,3-Dihydroxy-3-methylbutanoate. (R)-2,3-Dihydroxy-3-methylbutanoate + NADP+ <=> (S)-2-Acetolactate + NADPH + H+ (R04439, EC 1.1.1.86). Catalysed by ketol-acid reductoisomerase: ilvC (HDIA_2855).
  (R)-2,3-Dihydroxy-3-methylbutanoate => 3-Methyl-2-oxobutanoic acid. (R)-2,3-Dihydroxy-3-methylbutanoate <=> 3-Methyl-2-oxobutanoic acid + H2O (R04441, EC 4.2.1.9). Catalysed by dihydroxy-acid dehydratase: ilvD (HDIA_3708).
  Pantetheine => Pantetheine 4'-phosphate. ATP + Pantetheine <=> ADP + Pantetheine 4'-phosphate (R02971, EC 2.7.1.33). Catalysed by type I pantothenate kinase: coaA_1.
  N-((R)-Pantothenoyl)-L-cysteine => (R)-4'-Phosphopantothenoyl-L-cysteine. ATP + N-((R)-Pantothenoyl)-L-cysteine <=> ADP + (R)-4'-Phosphopantothenoyl-L-cysteine (R04391, EC 2.7.1.33). Catalysed by type I pantothenate kinase: coaA_1.

This pathway is Pantothenate and CoA biosynthesis - Hartmannibacter diazotrophicus.
KEGG pathway hdi00770
Class: Metabolism > Metabolism of cofactors and vitamins

[Modules complete in this genome]
  Valine/isoleucine biosynthesis, pyruvate => valine / 2-oxobutanoate => isoleucine (M00019)
  Pyrimidine degradation, uracil => beta-alanine, thymine => 3-aminoisobutanoate (M00046)
  Coenzyme A biosynthesis, pantothenate => CoA (M00120)
